Target: Pla1a
Organism: Mus musculus (translated from human by orthology)
Evidence: text mining, prediction, high-throughput screens or automatic expansion of pathway diagrams; not curated as such by hand
Identifier: Q8VI78
Protein name: Phospholipase A1 member A

Text-mined or predicted regulation:
1. Transcription factors without a cited paper, each regulates transcription of Pla1a: Batf, Bcl11a, Ep300, Nfkb1, Pax5, Rad21, Spi1 [ENCODE-distal]; Ctcf [ENCODE-distal, PAZAR, DoRothEA confidence D]; Ebf1 [ENCODE-distal, ENCODE-proximal]; Egr1 [PAZAR, DoRothEA confidence D]; Erg [IntAct, DoRothEA confidence D]; Znf207 [ReMap, DoRothEA confidence D]